Organism: Trueperella pecoris. Proteins placed by automatic annotation (unreviewed entries).

Sub-pathway: FMN from riboflavin (ATP route)
Step 1 of 1: riboflavin kinase (EC 2.7.1.26); FAD synthase (EC 2.7.7.2). Genes: INS88_03660 (A0A7M1QWA2)
  riboflavin + ATP = FMN + ADP + H(+) [RHEA:14357]
  FMN + ATP + H(+) = FAD + diphosphate [RHEA:17237]

Pathway: FMN biosynthesis (cofactor biosynthesis) in Trueperella pecoris.
